Pathway: Glycerolipid metabolism - Botrimarina mediterranea
KEGG pathway bmei00561
Organism: Botrimarina mediterranea (Prokaryotes > Bacteria > Planctomycetota > Botrimarina)
Genes are placed on KEGG's reference pathway by orthology. The organism may not use every step.
Class: Metabolism > Lipid metabolism

[Reactions]
* 1-Acyl-sn-glycerol 3-phosphate => Phosphatidate. Phosphatidate + CoA <=> 1-Acyl-sn-glycerol 3-phosphate + Acyl-CoA (R02241, EC 2.3.1.51). Catalysed by 1-acyl-sn-glycerol-3-phosphate acyltransferase: plsC (Spa11_11900).
* Glycerol => sn-Glycerol 3-phosphate. ATP + Glycerol <=> ADP + sn-Glycerol 3-phosphate (R00847, EC 2.7.1.30). Catalysed by glycerol kinase: glpK_1 (Spa11_21180), glpK_2 (Spa11_26390).
* 1,2-Diacyl-sn-glycerol => Phosphatidate. ATP + 1,2-Diacyl-sn-glycerol <=> ADP + Phosphatidate (R02240, EC 2.7.1.107). Catalysed by diacylglycerol kinase (ATP): Spa11_43250; diacylglycerol kinase (ATP): yegS (Spa11_37210).
* Digalactosyl-diacylglycerol => 1,2-Diacyl-3-beta-D-galactosyl-sn-glycerol. Digalactosyl-diacylglycerol + H2O <=> 1,2-Diacyl-3-beta-D-galactosyl-sn-glycerol + D-Galactose (R04470, EC 3.2.1.22). Catalysed by alpha-galactosidase: rafA (Spa11_38060).
* D-Glyceraldehyde <=> D-Glycerate. D-Glyceraldehyde + NAD+ + H2O <=> D-Glycerate + NADH + H+ (R01752, EC 1.2.1.3). Catalysed by aldehyde dehydrogenase (NAD+): puuC (Spa11_01410).
* D-Glycerate => 2-Phospho-D-glycerate. D-Glycerate + ATP <=> 2-Phospho-D-glycerate + ADP (R08572, EC 2.7.1.165). Catalysed by glycerate 2-kinase: ttuD (Spa11_08150).
